One subsystem of Gut microbiome atlas model msp_1238, a genome-scale metabolic model of unclassified Oscillibacter (metagenomic species pangenome msp_1238): 5 reactions.
The model file names no subsystems; reactions are grouped by the subsystem or pathway that their identifiers have in BiGG, VMH, KEGG or MetaCyc, so a group may be only a fragment of its pathway.

- H2O + 3-Fumarylpyruvate => Pyruvate + H+ + Fumarate in the cytosol. 3-Fumarylpyruvate acylhydrolase (EC 3.7.1.5), no gene assigned.
- O2 + Homoprotocatechuate => H+ + 5-Carboxymethyl-2-hydroxymuconic semialdehyde in the cytosol. 3,4-Dihydroxyphenylacetate:oxygen 2,3-oxidoreductase (decyclizing) (EC 1.13.11.15), no gene assigned.
- H+ + 5-Carboxy-2-oxohept-3-enedioate => CO2 + 2-Hydroxyhepta-2,4-dienedioate in the cytosol. 5-Oxopent-3-ene-1,2,5-tricarboxylate carboxy-lyase (EC 4.1.1.68), no gene assigned.
- 2-Hydroxyhepta-2,4-dienedioate => 2-Oxohept-3-enedioate in the cytosol. rxn02885 (EC 5.3.3.-), no gene assigned.
- NADH + H+ + 3,4-Dihydroxymandelaldehyde => NAD + 3,4-Dihydroxyphenylethyleneglycol in the cytosol. 3,4-Dihydroxyphenylethyleneglycol:NAD+ oxidoreductase (EC 1.1.1.1), no gene assigned.

Subsystem: Tyrosine metabolism